Organism: Phaeodactylibacter xiamenensis. Proteins placed by automatic annotation (unreviewed entries).

Member: tRNA (guanine(46)-N(7))-methyltransferase (EC 2.1.1.33). Genes: trmB (IX84_08100, A0A098SAF8)
  guanosine(46) in tRNA + S-adenosyl-L-methionine = N(7)-methylguanosine(46) in tRNA + S-adenosyl-L-homocysteine [RHEA:42708]

Pathway: N(7)-methylguanine-tRNA biosynthesis (trna modification) in Phaeodactylibacter xiamenensis.
